Organism: Ceratophyllum demersum
Source: MapMan bin assignment (PLAZA 5.0)

N-acetylglucosamine transferase complex (4):
CDE04G3212, CDE12G0039, CDE05G1602, CDE08G1332

N-acetylglucosaminyl-phosphatidylinositol de-N-acetylase (1):
CDE04G2633

Mannosyltransferase-I complex (2):
CDE02G1977, CDE02G4581

Mannosyltransferase-II (1):
CDE05G0081

Mannosyltransferase-III (1):
CDE02G0068

Phosphoethanolamine transferase-I (1):
CDE04G3020

Phosphoethanolamine transferase-II (1):
CDE02G0643

Phosphodiesterase (1):
CDE08G0728

MapMan bin: Protein modification > lipidation > glycophosphatidylinositol (GPI) anchor addition > GPI pre-assembly
Identifier: 18.3.4.1
Parent bin: Protein modification > lipidation > glycophosphatidylinositol (GPI) anchor addition
Child terms with annotated genes: Protein modification > lipidation > glycophosphatidylinositol (GPI) anchor addition > GPI pre-assembly > GPI N-acetylglucosamine transferase complex (4); Protein modification > lipidation > glycophosphatidylinositol (GPI) anchor addition > GPI pre-assembly > N-acetylglucosaminyl-phosphatidylinositol de-N-acetylase (PIG-L) (1); Protein modification > lipidation > glycophosphatidylinositol (GPI) anchor addition > GPI pre-assembly > mannosyltransferase-I complex (2); Protein modification > lipidation > glycophosphatidylinositol (GPI) anchor addition > GPI pre-assembly > mannosyltransferase-II (PIG-V) (1); Protein modification > lipidation > glycophosphatidylinositol (GPI) anchor addition > GPI pre-assembly > mannosyltransferase-III (PIG-B) (1); Protein modification > lipidation > glycophosphatidylinositol (GPI) anchor addition > GPI pre-assembly > phosphoethanolamine transferase-I (PIG-N) (1); Protein modification > lipidation > glycophosphatidylinositol (GPI) anchor addition > GPI pre-assembly > phosphoethanolamine transferase-II (PIG-F) (1); Protein modification > lipidation > glycophosphatidylinositol (GPI) anchor addition > GPI pre-assembly > phosphodiesterase (PIG-O) (1)
